Organism: Zea mays

Ligands in cell-cell communication lists:
A0A317Y5S0: listed by PlantPhoneDB; from orthologs
A0A317Y6F6: listed by PlantPhoneDB; from orthologs
B4FM74: listed by PlantPhoneDB; from orthologs
B4FPR9: listed by PlantPhoneDB; from orthologs
B6TE04: listed by PlantPhoneDB; from orthologs
B6TWW2: listed by PlantPhoneDB; from orthologs
B8A2D7: listed by PlantPhoneDB; from orthologs

Receptor: A0A3L6EZI4